Non-homologous end-joining - Modestobacter sp. L9-4
KEGG pathway mom03450
Organism: Modestobacter sp. L9-4 (Prokaryotes > Bacteria > Actinomycetota > Modestobacter)
The steps and any description are KEGG's general ones. This genome's genes are matched to them by orthology.
Only part of this genome's gene assignments is listed here.
Class: Genetic Information Processing > Replication and repair

Nonhomologous end joining (NHEJ) eliminates DNA double-strand breaks (DSBs) by direct ligation. NHEJ involves binding of the KU heterodimer to double-stranded DNA ends, recruitment of DNA-PKcs (MRX complex in yeast), processing of ends, and recruitment of the DNA ligase IV (LIG4)-XRCC4 complex, which brings about ligation. A recent study shows that bacteria accomplish NHEJ using just two proteins (Ku and DNA ligase), whereas eukaryotes require many factors. NHEJ repairs DSBs at all stages of the cell cycle, bringing about the ligation of two DNA DSBs without the need for sequence homology, and so is error-prone.

Genes:
- ligD (KUM42_02380): bifunctional non-homologous end joining protein LigD [K01971; EC 6.5.1.1]
- ligD (KUM42_02385): bifunctional non-homologous end joining protein LigD [K01971; EC 6.5.1.1]
- ligD (KUM42_02815): bifunctional non-homologous end joining protein LigD [K01971; EC 6.5.1.1]
